A KEGG organism pathway
Organism: Bartonella taylorii (Prokaryotes > Bacteria > Alphaproteobacteria > Bartonella)
Genes are placed on KEGG's reference pathway by orthology. The organism may not use every step.

Reactions:
Chloroacetaldehyde => Chloroacetic acid. Chloroacetaldehyde + NAD+ + H2O <=> Chloroacetic acid + NADH + H+ (R05286, EC 1.2.1.3). Catalysed by aldehyde dehydrogenase (NAD+): LAJ60_07715.
trans-3-Chloro-2-propene-1-ol => trans-3-Chloroallyl aldehyde. trans-3-Chloro-2-propene-1-ol + NAD+ <=> trans-3-Chloroallyl aldehyde + NADH + H+ (R05233, EC 1.1.1.1). Catalysed by alcohol dehydrogenase: LAJ60_01740.
trans-3-Chloroallyl aldehyde => trans-3-Chloroacrylic acid. trans-3-Chloroallyl aldehyde + H2O <=> trans-3-Chloroacrylic acid + 2 H+ (R05237, EC 1.2.1.3). Catalysed by aldehyde dehydrogenase (NAD+): LAJ60_07715.
cis-3-Chloro-2-propene-1-ol => cis-3-Chloroallyl aldehyde. cis-3-Chloro-2-propene-1-ol + NAD+ <=> cis-3-Chloroallyl aldehyde + NADH + H+ (R05234, EC 1.1.1.1). Catalysed by alcohol dehydrogenase: LAJ60_01740.
cis-3-Chloroallyl aldehyde => cis-3-Chloroacrylic acid. cis-3-Chloroallyl aldehyde + H2O <=> cis-3-Chloroacrylic acid + 2 H+ (R05238, EC 1.2.1.3). Catalysed by aldehyde dehydrogenase (NAD+): LAJ60_07715.

Name of this pathway: Chloroalkane and chloroalkene degradation - Bartonella taylorii
KEGG pathway btay00625
Class: Metabolism > Xenobiotics biodegradation and metabolism
